# Viral life cycle - HIV-1 - Vibrio cyclitrophicus
KEGG pathway vcc03250
Organism: Vibrio cyclitrophicus (Prokaryotes > Bacteria > other Gammaproteobacteria > Vibrio)
Projected from a reference pathway through KEGG orthologs, so not all of it need apply to this organism.
Class: Genetic Information Processing > Information processing in viruses

[Genes]
FAZ90_11555: peptidyl-prolyl cis-trans isomerase [K03767; EC 5.2.1.8]
